Organism: Carica papaya
Source: MapMan bin assignment (PLAZA 5.0)

Genes assigned to this bin (2):
- Cpa.g.sc12.142
- Cpa.g.sc37.11

MapMan bin: Chromatin organisation > post-translational histone modification > histone deacetylation > SIRTUIN histone deacetylase
Identifier: 12.3.2.3
Parent bin: Chromatin organisation > post-translational histone modification > histone deacetylation
